Organism: Filobasidium floriforme. Proteins placed by automatic annotation (unreviewed entries).

Sub-pathway: D-ribose 5-phosphate from beta-D-ribopyranose
Step 2 of 2: ribokinase (EC 2.7.1.15). Genes: FFLO_02473 (A0A8K0JMK4)
  D-ribose + ATP = D-ribose 5-phosphate + ADP + H(+) [RHEA:13697]

Pathway: D-ribose degradation (carbohydrate metabolism) in Filobasidium floriforme.
